# Glycerolipid metabolism - Weissella diestrammenae
KEGG pathway wdi00561
Organism: Weissella diestrammenae (Prokaryotes > Bacteria > Bacilli > Weissella)
Projected from a reference pathway through KEGG orthologs, so not all of it need apply to this organism.
Class: Metabolism > Lipid metabolism

[Reactions]
* 1-Acyl-sn-glycerol 3-phosphate => Phosphatidate. Phosphatidate + CoA <=> 1-Acyl-sn-glycerol 3-phosphate + Acyl-CoA (R02241, EC 2.3.1.51). Catalysed by 1-acyl-sn-glycerol-3-phosphate acyltransferase: H9L19_00735.
* Glycerol => sn-Glycerol 3-phosphate. ATP + Glycerol <=> ADP + sn-Glycerol 3-phosphate (R00847, EC 2.7.1.30). Catalysed by glycerol kinase: glpK (H9L19_02600), glpK (H9L19_07330).
* Acyl phosphate + sn-Glycerol 3-phosphate => 1-Acyl-sn-glycerol 3-phosphate. Acyl phosphate + sn-Glycerol 3-phosphate <=> 1-Acyl-sn-glycerol 3-phosphate + Orthophosphate (R12241, EC 2.3.1.275). Catalysed by acyl phosphate:glycerol-3-phosphate acyltransferase: plsY (H9L19_00775).
* 1,2-Diacyl-sn-glycerol => Phosphatidate. ATP + 1,2-Diacyl-sn-glycerol <=> ADP + Phosphatidate (R02240, EC 2.7.1.107). Catalysed by diacylglycerol kinase (ATP): H9L19_01550.
* Diglucosyldiacylglycerol => Glycerophosphoglycoglycerolipid. Phosphatidylglycerol + Diglucosyldiacylglycerol <=> 1,2-Diacyl-sn-glycerol + Glycerophosphoglycoglycerolipid (R05081, EC 2.7.8.20). Catalysed by lipoteichoic acid synthase: H9L19_03690, H9L19_05460.
* 1,2-Diacyl-sn-glycerol => 1,2-Diacyl-3-alpha-D-glucosyl-sn-glycerol. UDP-glucose + 1,2-Diacyl-sn-glycerol <=> UDP + 1,2-Diacyl-3-alpha-D-glucosyl-sn-glycerol (R10850, EC 2.4.1.337). Catalysed by 1,2-diacylglycerol 3-alpha-glucosyltransferase: H9L19_05440.
* alpha-Kojibiosyldiacylglycerol => Glycerophosphoglycoglycerolipid. Phosphatidylglycerol + alpha-Kojibiosyldiacylglycerol <=> 1,2-Diacyl-sn-glycerol + Glycerophosphoglycoglycerolipid (R10849, EC 2.7.8.20). Catalysed by lipoteichoic acid synthase: H9L19_03690, H9L19_05460.
* D-Glycerate => 2-Phospho-D-glycerate. D-Glycerate + ATP <=> 2-Phospho-D-glycerate + ADP (R08572, EC 2.7.1.165). Catalysed by glycerate 2-kinase: H9L19_02005.
* Acyl-[acyl-carrier protein] => Acyl phosphate. Acyl-[acyl-carrier protein] + Orthophosphate <=> Acyl phosphate + Acyl-carrier protein (R12240, EC 2.3.1.274). Catalysed by phosphate acyltransferase: plsX (H9L19_07580).
